Organism: Streptomyces mexicanus. Proteins placed by automatic annotation (unreviewed entries).

Sub-pathway: CDP-diacylglycerol from sn-glycerol 3-phosphate
Step 3 of 3: phosphatidate cytidylyltransferase (EC 2.7.7.41). Genes: H1R13_22450 (A0A7X1LSC3)
  a 1,2-diacyl-sn-glycero-3-phosphate + CTP + H(+) = a CDP-1,2-diacyl-sn-glycerol + diphosphate [RHEA:16229]

Pathway: CDP-diacylglycerol biosynthesis (phospholipid metabolism) in Streptomyces mexicanus.
